A KEGG organism pathway
Organism: Rhipicephalus sanguineus (brown dog tick) (Eukaryotes > Animals > other Arthropods > Chelicerates)
Derived from the reference map by orthology, which does not show that the pathway is active here.

[Reactions]
  (1R,2S)-Naphthalene 1,2-oxide => (1R)-Hydroxy-(2R)-glutathionyl-1,2-dihydronaphthalene. (1R,2S)-Naphthalene 1,2-oxide + Glutathione <=> (1R)-Hydroxy-(2R)-glutathionyl-1,2-dihydronaphthalene (R07002, EC 2.5.1.18). Catalysed by glutathione S-transferase: 119371842, 119371843, 119372649, 119378635, 119390086, 119390088, 119390089, 119390090, 119390092, 119390094, 119390107, 119390764, 119390765, 119390766, 119390768, 119390769, 119390770, 119390771, 119390772, 119390773, 119390776, 119390912, 119391220, 119391226, 119391656, 119391659, 119391661, 119391842, 119391938, 119393382, 119393859, 119395564, 119395804, 119396329, 119396330, 119396819, 119396821, 119397813, 125756100; glutathione S-transferase kappa 1: 119399864.
  1,2-Dihydronaphthalene-1,2-diol => Naphthalene-1,2-diol. 1,2-Dihydronaphthalene-1,2-diol + NADP+ <=> Naphthalene-1,2-diol + NADPH + H+ (R07015, EC 1.3.1.20). Catalysed by dihydrodiol dehydrogenase / D-xylose 1-dehydrogenase (NADP): 119393955, 119394807.
  (1S,2R)-Naphthalene 1,2-oxide => (1R)-Glutathionyl-(2R)-hydroxy-1,2-dihydronaphthalene. (1S,2R)-Naphthalene 1,2-oxide + Glutathione <=> (1R)-Glutathionyl-(2R)-hydroxy-1,2-dihydronaphthalene (R07003, EC 2.5.1.18). Catalysed by glutathione S-transferase: 119371842, 119371843, 119372649, 119378635, 119390086, 119390088, 119390089, 119390090, 119390092, 119390094, 119390107, 119390764, 119390765, 119390766, 119390768, 119390769, 119390770, 119390771, 119390772, 119390773, 119390776, 119390912, 119391220, 119391226, 119391656, 119391659, 119391661, 119391842, 119391938, 119393382, 119393859, 119395564, 119395804, 119396329, 119396330, 119396819, 119396821, 119397813, 125756100; glutathione S-transferase kappa 1: 119399864.
  (1S,2R)-Naphthalene 1,2-oxide => (1S)-Hydroxy-(2S)-glutathionyl-1,2-dihydronaphthalene. (1S,2R)-Naphthalene 1,2-oxide + Glutathione <=> (1S)-Hydroxy-(2S)-glutathionyl-1,2-dihydronaphthalene (R07004, EC 2.5.1.18). Catalysed by glutathione S-transferase: 119371842, 119371843, 119372649, 119378635, 119390086, 119390088, 119390089, 119390090, 119390092, 119390094, 119390107, 119390764, 119390765, 119390766, 119390768, 119390769, 119390770, 119390771, 119390772, 119390773, 119390776, 119390912, 119391220, 119391226, 119391656, 119391659, 119391661, 119391842, 119391938, 119393382, 119393859, 119395564, 119395804, 119396329, 119396330, 119396819, 119396821, 119397813, 125756100; glutathione S-transferase kappa 1: 119399864.
  1-Nitronaphthalene-7,8-oxide => 1-Nitro-7-hydroxy-8-glutathionyl-7,8-dihydronaphthalene. 1-Nitronaphthalene-7,8-oxide + Glutathione <=> 1-Nitro-7-hydroxy-8-glutathionyl-7,8-dihydronaphthalene (R07023, EC 2.5.1.18). Catalysed by glutathione S-transferase: 119371842, 119371843, 119372649, 119378635, 119390086, 119390088, 119390089, 119390090, 119390092, 119390094, 119390107, 119390764, 119390765, 119390766, 119390768, 119390769, 119390770, 119390771, 119390772, 119390773, 119390776, 119390912, 119391220, 119391226, 119391656, 119391659, 119391661, 119391842, 119391938, 119393382, 119393859, 119395564, 119395804, 119396329, 119396330, 119396819, 119396821, 119397813, 125756100; glutathione S-transferase kappa 1: 119399864.
  1-Nitronaphthalene-7,8-oxide => 1-Nitro-7-glutathionyl-8-hydroxy-7,8-dihydronaphthalene. 1-Nitronaphthalene-7,8-oxide + Glutathione <=> 1-Nitro-7-glutathionyl-8-hydroxy-7,8-dihydronaphthalene (R07024, EC 2.5.1.18). Catalysed by glutathione S-transferase: 119371842, 119371843, 119372649, 119378635, 119390086, 119390088, 119390089, 119390090, 119390092, 119390094, 119390107, 119390764, 119390765, 119390766, 119390768, 119390769, 119390770, 119390771, 119390772, 119390773, 119390776, 119390912, 119391220, 119391226, 119391656, 119391659, 119391661, 119391842, 119391938, 119393382, 119393859, 119395564, 119395804, 119396329, 119396330, 119396819, 119396821, 119397813, 125756100; glutathione S-transferase kappa 1: 119399864.
  1-Nitronaphthalene-5,6-oxide => 1-Nitro-5-hydroxy-6-glutathionyl-5,6-dihydronaphthalene. 1-Nitronaphthalene-5,6-oxide + Glutathione <=> 1-Nitro-5-hydroxy-6-glutathionyl-5,6-dihydronaphthalene (R07025, EC 2.5.1.18). Catalysed by glutathione S-transferase: 119371842, 119371843, 119372649, 119378635, 119390086, 119390088, 119390089, 119390090, 119390092, 119390094, 119390107, 119390764, 119390765, 119390766, 119390768, 119390769, 119390770, 119390771, 119390772, 119390773, 119390776, 119390912, 119391220, 119391226, 119391656, 119391659, 119391661, 119391842, 119391938, 119393382, 119393859, 119395564, 119395804, 119396329, 119396330, 119396819, 119396821, 119397813, 125756100; glutathione S-transferase kappa 1: 119399864.
  1-Nitronaphthalene-5,6-oxide => 1-Nitro-5-glutathionyl-6-hydroxy-5,6-dihydronaphthalene. 1-Nitronaphthalene-5,6-oxide + Glutathione <=> 1-Nitro-5-glutathionyl-6-hydroxy-5,6-dihydronaphthalene (R07026, EC 2.5.1.18). Catalysed by glutathione S-transferase: 119371842, 119371843, 119372649, 119378635, 119390086, 119390088, 119390089, 119390090, 119390092, 119390094, 119390107, 119390764, 119390765, 119390766, 119390768, 119390769, 119390770, 119390771, 119390772, 119390773, 119390776, 119390912, 119391220, 119391226, 119391656, 119391659, 119391661, 119391842, 119391938, 119393382, 119393859, 119395564, 119395804, 119396329, 119396330, 119396819, 119396821, 119397813, 125756100; glutathione S-transferase kappa 1: 119399864.
  Bromobenzene-3,4-oxide => 3,4-Dihydro-3-hydroxy-4-S-glutathionyl bromobenzene. Bromobenzene-3,4-oxide + Glutathione <=> 3,4-Dihydro-3-hydroxy-4-S-glutathionyl bromobenzene (R07069, EC 2.5.1.18). Catalysed by glutathione S-transferase: 119371842, 119371843, 119372649, 119378635, 119390086, 119390088, 119390089, 119390090, 119390092, 119390094, 119390107, 119390764, 119390765, 119390766, 119390768, 119390769, 119390770, 119390771, 119390772, 119390773, 119390776, 119390912, 119391220, 119391226, 119391656, 119391659, 119391661, 119391842, 119391938, 119393382, 119393859, 119395564, 119395804, 119396329, 119396330, 119396819, 119396821, 119397813, 125756100; glutathione S-transferase kappa 1: 119399864.
  Bromobenzene-2,3-oxide => 2,3-Dihydro-2-S-glutathionyl-3-hydroxy bromobenzene. Bromobenzene-2,3-oxide + Glutathione <=> 2,3-Dihydro-2-S-glutathionyl-3-hydroxy bromobenzene (R07070, EC 2.5.1.18). Catalysed by glutathione S-transferase: 119371842, 119371843, 119372649, 119378635, 119390086, 119390088, 119390089, 119390090, 119390092, 119390094, 119390107, 119390764, 119390765, 119390766, 119390768, 119390769, 119390770, 119390771, 119390772, 119390773, 119390776, 119390912, 119391220, 119391226, 119391656, 119391659, 119391661, 119391842, 119391938, 119393382, 119393859, 119395564, 119395804, 119396329, 119396330, 119396819, 119396821, 119397813, 125756100; glutathione S-transferase kappa 1: 119399864.
  Benzo[a]pyrene-7,8-dihydrodiol => 7,8-Dihydro-7-hydroxy-8-S-glutathionyl-benzo[a]pyrene. Benzo[a]pyrene-7,8-dihydrodiol + Glutathione <=> 7,8-Dihydro-7-hydroxy-8-S-glutathionyl-benzo[a]pyrene + H2O (R07084, EC 2.5.1.18). Catalysed by glutathione S-transferase: 119371842, 119371843, 119372649, 119378635, 119390086, 119390088, 119390089, 119390090, 119390092, 119390094, 119390107, 119390764, 119390765, 119390766, 119390768, 119390769, 119390770, 119390771, 119390772, 119390773, 119390776, 119390912, 119391220, 119391226, 119391656, 119391659, 119391661, 119391842, 119391938, 119393382, 119393859, 119395564, 119395804, 119396329, 119396330, 119396819, 119396821, 119397813, 125756100; glutathione S-transferase kappa 1: 119399864.
  Benzo[a]pyrene-4,5-oxide => 4,5-Dihydro-4-hydroxy-5-S-glutathionyl-benzo[a]pyrene. Benzo[a]pyrene-4,5-oxide + Glutathione <=> 4,5-Dihydro-4-hydroxy-5-S-glutathionyl-benzo[a]pyrene (R07083, EC 2.5.1.18). Catalysed by glutathione S-transferase: 119371842, 119371843, 119372649, 119378635, 119390086, 119390088, 119390089, 119390090, 119390092, 119390094, 119390107, 119390764, 119390765, 119390766, 119390768, 119390769, 119390770, 119390771, 119390772, 119390773, 119390776, 119390912, 119391220, 119391226, 119391656, 119391659, 119391661, 119391842, 119391938, 119393382, 119393859, 119395564, 119395804, 119396329, 119396330, 119396819, 119396821, 119397813, 125756100; glutathione S-transferase kappa 1: 119399864.
  2,2-Dichloroacetaldehyde => S-(2,2-Dichloro-1-hydroxy)ethyl glutathione. 2,2-Dichloroacetaldehyde + Glutathione <=> S-(2,2-Dichloro-1-hydroxy)ethyl glutathione (R07091, EC 2.5.1.18). Catalysed by glutathione S-transferase: 119371842, 119371843, 119372649, 119378635, 119390086, 119390088, 119390089, 119390090, 119390092, 119390094, 119390107, 119390764, 119390765, 119390766, 119390768, 119390769, 119390770, 119390771, 119390772, 119390773, 119390776, 119390912, 119391220, 119391226, 119391656, 119391659, 119391661, 119391842, 119391938, 119393382, 119393859, 119395564, 119395804, 119396329, 119396330, 119396819, 119396821, 119397813, 125756100; glutathione S-transferase kappa 1: 119399864.
  1,1-Dichloroethylene epoxide => 2-(S-Glutathionyl)acetyl chloride. 1,1-Dichloroethylene epoxide + Glutathione <=> 2-(S-Glutathionyl)acetyl chloride + Hydrochloric acid (R07092, EC 2.5.1.18). Catalysed by glutathione S-transferase: 119371842, 119371843, 119372649, 119378635, 119390086, 119390088, 119390089, 119390090, 119390092, 119390094, 119390107, 119390764, 119390765, 119390766, 119390768, 119390769, 119390770, 119390771, 119390772, 119390773, 119390776, 119390912, 119391220, 119391226, 119391656, 119391659, 119391661, 119391842, 119391938, 119393382, 119393859, 119395564, 119395804, 119396329, 119396330, 119396819, 119396821, 119397813, 125756100; glutathione S-transferase kappa 1: 119399864.
  2-(S-Glutathionyl)acetyl chloride => 2-(S-Glutathionyl)acetyl glutathione. 2-(S-Glutathionyl)acetyl chloride + Glutathione <=> 2-(S-Glutathionyl)acetyl glutathione + Hydrochloric acid (R07094, EC 2.5.1.18). Catalysed by glutathione S-transferase: 119371842, 119371843, 119372649, 119378635, 119390086, 119390088, 119390089, 119390090, 119390092, 119390094, 119390107, 119390764, 119390765, 119390766, 119390768, 119390769, 119390770, 119390771, 119390772, 119390773, 119390776, 119390912, 119391220, 119391226, 119391656, 119391659, 119391661, 119391842, 119391938, 119393382, 119393859, 119395564, 119395804, 119396329, 119396330, 119396819, 119396821, 119397813, 125756100; glutathione S-transferase kappa 1: 119399864.
  Chloroacetyl chloride => S-(2-Chloroacetyl)glutathione. Chloroacetyl chloride + Glutathione <=> S-(2-Chloroacetyl)glutathione + Hydrochloric acid (R07093, EC 2.5.1.18). Catalysed by glutathione S-transferase: 119371842, 119371843, 119372649, 119378635, 119390086, 119390088, 119390089, 119390090, 119390092, 119390094, 119390107, 119390764, 119390765, 119390766, 119390768, 119390769, 119390770, 119390771, 119390772, 119390773, 119390776, 119390912, 119391220, 119391226, 119391656, 119391659, 119391661, 119391842, 119391938, 119393382, 119393859, 119395564, 119395804, 119396329, 119396330, 119396819, 119396821, 119397813, 125756100; glutathione S-transferase kappa 1: 119399864.
  Chloral hydrate => Trichloroacetate. Chloral hydrate + NAD+ <=> Trichloroacetate + NADH + H+ (R07104, EC 1.2.1.5). Catalysed by aldehyde dehydrogenase (NAD(P)+): Aldh-III (119387120).
  Chloral hydrate => Trichloroethanol. Chloral hydrate + NADH + H+ <=> Trichloroethanol + NAD+ + H2O (R07105, EC 1.1.1.1). Catalysed by S-(hydroxymethyl)glutathione dehydrogenase / alcohol dehydrogenase: 119379030, Fdh (119396534).
  Trichloroethene => S-(1,2-Dichlorovinyl)glutathione. Trichloroethene + Glutathione <=> S-(1,2-Dichlorovinyl)glutathione + Hydrochloric acid (R07100, EC 2.5.1.18). Catalysed by glutathione S-transferase: 119371842, 119371843, 119372649, 119378635, 119390086, 119390088, 119390089, 119390090, 119390092, 119390094, 119390107, 119390764, 119390765, 119390766, 119390768, 119390769, 119390770, 119390771, 119390772, 119390773, 119390776, 119390912, 119391220, 119391226, 119391656, 119391659, 119391661, 119391842, 119391938, 119393382, 119393859, 119395564, 119395804, 119396329, 119396330, 119396819, 119396821, 119397813, 125756100; glutathione S-transferase kappa 1: 119399864.
  2-Bromoacetaldehyde => S-(Formylmethyl)glutathione. 2-Bromoacetaldehyde + Glutathione <=> S-(Formylmethyl)glutathione + Hydrobromic acid (R07116, EC 2.5.1.18). Catalysed by glutathione S-transferase: 119371842, 119371843, 119372649, 119378635, 119390086, 119390088, 119390089, 119390090, 119390092, 119390094, 119390107, 119390764, 119390765, 119390766, 119390768, 119390769, 119390770, 119390771, 119390772, 119390773, 119390776, 119390912, 119391220, 119391226, 119391656, 119391659, 119391661, 119391842, 119391938, 119393382, 119393859, 119395564, 119395804, 119396329, 119396330, 119396819, 119396821, 119397813, 125756100; glutathione S-transferase kappa 1: 119399864.
  1,2-Dibromoethane => Glutathione episulfonium ion. 1,2-Dibromoethane + Glutathione + H+ <=> Glutathione episulfonium ion + 2 Hydrobromic acid (R07113, EC 2.5.1.18). Catalysed by glutathione S-transferase: 119371842, 119371843, 119372649, 119378635, 119390086, 119390088, 119390089, 119390090, 119390092, 119390094, 119390107, 119390764, 119390765, 119390766, 119390768, 119390769, 119390770, 119390771, 119390772, 119390773, 119390776, 119390912, 119391220, 119391226, 119391656, 119391659, 119391661, 119391842, 119391938, 119393382, 119393859, 119395564, 119395804, 119396329, 119396330, 119396819, 119396821, 119397813, 125756100; glutathione S-transferase kappa 1: 119399864.
  Aflatoxin B1-exo-8,9-epoxide => Aflatoxin B1exo-8,9-epoxide-GSH. Aflatoxin B1-exo-8,9-epoxide + Glutathione <=> Aflatoxin B1exo-8,9-epoxide-GSH (R09409, EC 2.5.1.18). Catalysed by glutathione S-transferase: 119371842, 119371843, 119372649, 119378635, 119390086, 119390088, 119390089, 119390090, 119390092, 119390094, 119390107, 119390764, 119390765, 119390766, 119390768, 119390769, 119390770, 119390771, 119390772, 119390773, 119390776, 119390912, 119391220, 119391226, 119391656, 119391659, 119391661, 119391842, 119391938, 119393382, 119393859, 119395564, 119395804, 119396329, 119396330, 119396819, 119396821, 119397813, 125756100; glutathione S-transferase kappa 1: 119399864.
  4-(N-Nitrosomethylamino)-1-(3-pyridyl)-1-butanone => 4-(Methylnitrosamino)-1-(3-pyridyl)-1-butanol. 4-(N-Nitrosomethylamino)-1-(3-pyridyl)-1-butanone + NADPH + H+ <=> 4-(Methylnitrosamino)-1-(3-pyridyl)-1-butanol + NADP+ (R09420, EC 1.1.1.184). Catalysed by carbonyl reductase 1: 119377677, 119387053.
  7-Hydroxymethyl-12-methylbenz[a]anthracene => 7-Hydroxymethyl-12-methylbenz[a]anthracene sulfate. 7-Hydroxymethyl-12-methylbenz[a]anthracene + 3'-Phosphoadenylyl sulfate <=> 7-Hydroxymethyl-12-methylbenz[a]anthracene sulfate + Adenosine 3',5'-bisphosphate (R09444, EC 2.8.2.14). Catalysed by bile-salt sulfotransferase: 119373453.

The pathway described above: Metabolism of xenobiotics by cytochrome P450 - Rhipicephalus sanguineus (brown dog tick)
KEGG pathway rsan00980
Class: Metabolism > Xenobiotics biodegradation and metabolism
